Selenocysteinyl-tRNA(Sec) biosynthesis in Haloferax mucosum ATCC BAA-1512

Class: Aminoacyl-tRNA biosynthesis. Proteins placed by automatic annotation (unreviewed entries).

Sub-pathway: L-seryl-tRNA(Sec) from L-serine and tRNA(Sec)
Step 1 of 1: serine--tRNA ligase (EC 6.1.1.11). Genes: serS (C440_05318, M0IIE3)
  tRNA(Sec) + L-serine + ATP = L-seryl-tRNA(Sec) + AMP + diphosphate + H(+) [RHEA:42580]
  tRNA(Ser) + L-serine + ATP = L-seryl-tRNA(Ser) + AMP + diphosphate + H(+) [RHEA:12292]
